Sphingolipid metabolism - Blastomyces gilchristii
KEGG pathway bgh00600
Organism: Blastomyces gilchristii (Eukaryotes > Fungi > Ascomycetes > Eurotiomycetes)
Derived from the reference map by orthology, which does not show that the pathway is active here.
Class: Metabolism > Lipid metabolism

[Sphingosine biosynthesis (module M00099, complete in this genome)]
(1) Palmitoyl-CoA => 3-Dehydrosphinganine. Palmitoyl-CoA + L-Serine <=> 3-Dehydrosphinganine + CoA + CO2 (R01281, EC 2.3.1.50). Catalysed by serine palmitoyltransferase: BDBG_00353, BDBG_09525.
(2) 3-Dehydrosphinganine => Sphinganine. Sphinganine + NADP+ <=> 3-Dehydrosphinganine + NADPH + H+ (R02978, EC 1.1.1.102). Catalysed by 3-dehydrosphinganine reductase: BDBG_00252.
(3) Sphinganine => Dihydroceramide. Acyl-CoA + Sphinganine <=> CoA + Dihydroceramide (R06517, EC 2.3.1.297). Catalysed by very-long-chain ceramide synthase: BDBG_06202, BDBG_08336.
(4) Dihydroceramide => N-Acylsphingosine. Dihydroceramide + 2 Ferrocytochrome b5 + Oxygen + 2 H+ <=> N-Acylsphingosine + 2 Ferricytochrome b5 + 2 H2O (R06519, EC 1.14.19.17). Catalysed by sphingolipid 4-desaturase/C4-monooxygenase: BDBG_06830.
(5) N-Acylsphingosine => Sphingosine. N-Acylsphingosine + H2O <=> Fatty acid + Sphingosine (R01494, EC 3.5.1.23). Catalysed by neutral ceramidase: BDBG_02516.

[Sphingosine degradation (module M00100, complete in this genome)]
(1) Sphingosine => Sphingosine 1-phosphate. Sphingosine + ATP <=> Sphingosine 1-phosphate + ADP (R01926, EC 2.7.1.91). Catalysed by sphingosine kinase: BDBG_00264.
(2) Sphingosine 1-phosphate => Ethanolamine phosphate. Sphingosine 1-phosphate <=> Ethanolamine phosphate + Hexadecenal (R06516, EC 4.1.2.27). Catalysed by sphinganine-1-phosphate aldolase: BDBG_02319.

[Further reactions]
* N-Acylsphingosine => Glucosylceramide. UDP-glucose + N-Acylsphingosine <=> UDP + Glucosylceramide (R01497, EC 2.4.1.80). Catalysed by ceramide glucosyltransferase: BDBG_01298.
* Dihydroceramide => Sphinganine. Dihydroceramide + H2O <=> Fatty acid + Sphinganine (R06518, EC 3.5.1.23). Catalysed by dihydroceramidase: BDBG_02342; neutral ceramidase: BDBG_02516.
* Sphinganine => Sphinganine 1-phosphate. ATP + Sphinganine <=> ADP + Sphinganine 1-phosphate (R02976, EC 2.7.1.91). Catalysed by sphingosine kinase: BDBG_00264.
* Sphinganine 1-phosphate => Ethanolamine phosphate. Sphinganine 1-phosphate <=> Ethanolamine phosphate + Hexadecanal (R02464, EC 4.1.2.27). Catalysed by sphinganine-1-phosphate aldolase: BDBG_02319.
* Sphinganine 1-phosphate => Sphinganine. Sphinganine 1-phosphate + H2O <=> Sphinganine + Orthophosphate (R06520, EC 3.1.3.4, 3.1.3.-). Catalysed by dihydrosphingosine 1-phosphate phosphatase: BDBG_06506.
* Sphinganine => Phytosphingosine. Sphinganine + 2 Ferrocytochrome b5 + Oxygen + 2 H+ <=> Phytosphingosine + 2 Ferricytochrome b5 + H2O (R06525, EC 1.14.18.5). Catalysed by sphinganine C4-monooxygenase: BDBG_07631.
* Phytosphingosine => Phytoceramide. C26-CoA + Phytosphingosine <=> CoA + Phytoceramide (R06527, EC 2.3.1.297). Catalysed by very-long-chain ceramide synthase: BDBG_06202, BDBG_08336.
* Phytoceramide => Phytosphingosine. Phytoceramide + H2O <=> Fatty acid + Phytosphingosine (R06528, EC 3.5.1.23). Catalysed by neutral ceramidase: BDBG_02516.
* Dihydroceramide => Phytoceramide. Dihydroceramide + 2 Ferrocytochrome b5 + Oxygen + 2 H+ <=> Phytoceramide + 2 Ferricytochrome b5 + H2O (R06526, EC 1.14.18.5). Catalysed by sphinganine C4-monooxygenase: BDBG_07631.
* Sphingomyelin => N-Acylsphingosine. Sphingomyelin + H2O <=> N-Acylsphingosine + Choline phosphate (R02541, EC 3.1.4.12). Catalysed by sphingomyelin phosphodiesterase 2: BDBG_03341.
* Gangliotriaosylceramide-II3 sulfate => Lactosylceramide sulfate. Gangliotriaosylceramide-II3 sulfate + H2O <=> Lactosylceramide sulfate + N-Acetyl-D-galactosamine (R12963, EC 3.2.1.52). Catalysed by hexosaminidase: BDBG_03333, BDBG_06390, BDBG_08853.
* Globoside => alpha-D-Galactosyl-(1->4)-beta-D-galactosyl-(1->4)-beta-D-glucosyl-(1<->1)-ceramide. alpha-D-Galactosyl-(1->4)-beta-D-galactosyl-(1->4)-beta-D-glucosyl-(1<->1)-ceramide + N-Acetyl-D-galactosamine <=> Globoside + H2O (R04184, EC 3.2.1.52). Catalysed by hexosaminidase: BDBG_03333, BDBG_06390, BDBG_08853.
* N-Acetyl-D-galactosaminyl-(N-acetylneuraminyl)-D-galactosyl-D-glucosylceramide => GM3. N-Acetyl-D-galactosaminyl-(N-acetylneuraminyl)-D-galactosyl-D-glucosylceramide + H2O <=> GM3 + N-Acetyl-D-galactosamine (R04586, EC 3.2.1.52). Catalysed by hexosaminidase: BDBG_03333, BDBG_06390, BDBG_08853.
* GA2 => Lactosylceramide. GA2 + H2O <=> Lactosylceramide + N-Acetyl-D-galactosamine (R03492, EC 3.2.1.52). Catalysed by hexosaminidase: BDBG_03333, BDBG_06390, BDBG_08853.

[Modules complete in this genome]
* Sphingosine biosynthesis (M00099)
* Sphingosine degradation (M00100)
* Ceramide biosynthesis (M00094)
